Organism: Rhizoctonia solani AG-1 IB. Proteins placed by automatic annotation (unreviewed entries).

Sub-pathway: S-adenosyl-L-methionine from L-methionine
Step 1 of 1: methionine adenosyltransferase (EC 2.5.1.6). Genes: SAM2 (RSOLAG1IB_00145, A0A0B7F2A8)
  L-methionine + ATP + H2O = S-adenosyl-L-methionine + phosphate + diphosphate [RHEA:21080]

Not placed at a step:
Other members. Genes: RSOLAG1IB_02231 (M5BJ94)

Pathway: S-adenosyl-L-methionine biosynthesis (amino-acid biosynthesis) in Rhizoctonia solani AG-1 IB.
